# Biotin metabolism - Empedobacter falsenii
KEGG pathway efal00780
Organism: Empedobacter falsenii (Prokaryotes > Bacteria > Bacteroidota > Empedobacter)
Projected from a reference pathway through KEGG orthologs, so not all of it need apply to this organism.
Only part of this genome's gene assignments is listed here.
Class: Metabolism > Metabolism of cofactors and vitamins

## Biotin biosynthesis, pimeloyl-ACP/CoA => biotin (module M00123, complete in this genome)
(1) Pimeloyl-[acyl-carrier protein] => 8-Amino-7-oxononanoate. Pimeloyl-[acyl-carrier protein] + L-Alanine <=> 8-Amino-7-oxononanoate + Acyl-carrier protein + CO2 (R10124, EC 2.3.1.47). Catalysed by 8-amino-7-oxononanoate synthase: FH779_06405.
(2) New starting compound: Pimeloyl-CoA => 8-Amino-7-oxononanoate. Pimeloyl-CoA + L-Alanine <=> 8-Amino-7-oxononanoate + CoA + CO2 (R03210, EC 2.3.1.47). Catalysed by 8-amino-7-oxononanoate synthase: FH779_06405.
(3) 8-Amino-7-oxononanoate => 7,8-Diaminononanoate. S-Adenosyl-L-methionine + 8-Amino-7-oxononanoate <=> S-Adenosyl-4-methylthio-2-oxobutanoate + 7,8-Diaminononanoate (R03231, EC 2.6.1.62). Catalysed by adenosylmethionine---8-amino-7-oxononanoate aminotransferase: bioA (FH779_06420).
(4) 7,8-Diaminononanoate => Dethiobiotin. ATP + 7,8-Diaminononanoate + CO2 <=> ADP + Orthophosphate + Dethiobiotin (R03182, EC 6.3.3.3). Catalysed by dethiobiotin synthetase: bioD (FH779_06410).
(5) Dethiobiotin => Biotin. Dethiobiotin + Sulfur donor + 2 S-Adenosyl-L-methionine + 2 e- + 2 H+ <=> Biotin + 2 L-Methionine + 2 5'-Deoxyadenosine (R01078, EC 2.8.1.6). Catalysed by biotin synthase: bioB (FH779_06415).

## Pimeloyl-ACP biosynthesis, BioC-BioH pathway, malonyl-ACP => pimeloyl-ACP (module M00572, partly present)
(1) Malonyl-[acyl-carrier protein] => Malonyl-[acp] methyl ester. Reaction R09543.
(2) Malonyl-[acp] methyl ester => 3-Ketoglutaryl-[acp] methyl ester. Malonyl-[acp] methyl ester + Malonyl-[acyl-carrier protein] <=> 3-Ketoglutaryl-[acp] methyl ester + CO2 + Acyl-carrier protein (R10115, EC 2.3.1.179, 2.3.1.41). Catalysed by 3-oxoacyl-[acyl-carrier-protein] synthase I: FH779_11680, FH779_11740; 3-oxoacyl-[acyl-carrier-protein] synthase II: FH779_11665, fabF (FH779_17265).
(3) 3-Ketoglutaryl-[acp] methyl ester => 3-Hydroxyglutaryl-[acp] methyl ester. 3-Ketoglutaryl-[acp] methyl ester + NADPH + H+ <=> 3-Hydroxyglutaryl-[acp] methyl ester + NADP+ (R10116, EC 1.1.1.100). Catalysed by 3-oxoacyl-[acyl-carrier protein] reductase: fabG (FH779_10670), fabG (FH779_11745).
(4) 3-Hydroxyglutaryl-[acp] methyl ester => Enoylglutaryl-[acp] methyl ester. 3-Hydroxyglutaryl-[acp] methyl ester <=> Enoylglutaryl-[acp] methyl ester + H2O (R10117, EC 4.2.1.59). Catalysed by 3-hydroxyacyl-[acyl-carrier-protein] dehydratase: FH779_11640.
(5) Enoylglutaryl-[acp] methyl ester => Glutaryl-[acp] methyl ester. Reaction R10118.
(6) Glutaryl-[acp] methyl ester => 3-Ketopimeloyl-[acp] methyl ester. Glutaryl-[acp] methyl ester + Malonyl-[acyl-carrier protein] <=> 3-Ketopimeloyl-[acp] methyl ester + CO2 + Acyl-carrier protein (R10119, EC 2.3.1.179, 2.3.1.41). Catalysed by 3-oxoacyl-[acyl-carrier-protein] synthase I: FH779_11680, FH779_11740; 3-oxoacyl-[acyl-carrier-protein] synthase II: FH779_11665, fabF.
(7) 3-Ketopimeloyl-[acp] methyl ester => 3-Hydroxypimeloyl-[acp] methyl ester. 3-Ketopimeloyl-[acp] methyl ester + NADPH + H+ <=> 3-Hydroxypimeloyl-[acp] methyl ester + NADP+ (R10120, EC 1.1.1.100). Catalysed by 3-oxoacyl-[acyl-carrier protein] reductase: fabG.
(8) 3-Hydroxypimeloyl-[acp] methyl ester => Enoylpimeloyl-[acp] methyl ester. 3-Hydroxypimeloyl-[acp] methyl ester <=> Enoylpimeloyl-[acp] methyl ester + H2O (R10121, EC 4.2.1.59). Catalysed by 3-hydroxyacyl-[acyl-carrier-protein] dehydratase: FH779_11640.
(9) Enoylpimeloyl-[acp] methyl ester => Pimeloyl-[acyl-carrier protein] methyl ester. Reaction R10122.
(10) Pimeloyl-[acyl-carrier protein] methyl ester => Pimeloyl-[acyl-carrier protein]. Reaction R09725.

## Further reactions
8-Amino-7-(carboxyamino)nonanoate => Dethiobiotin. 8-Amino-7-(carboxyamino)nonanoate + ATP <=> Dethiobiotin + ADP + Orthophosphate (R12934, EC 6.3.3.3). Catalysed by dethiobiotin synthetase: bioD.
Biotin => Biotinyl-5'-AMP. ATP + Biotin <=> Diphosphate + Biotinyl-5'-AMP (R01074, EC 6.3.4.15). Catalysed by BirA family transcriptional regulator, biotin operon repressor / biotin---[acetyl-CoA-carboxylase] ligase: FH779_13365.
Biotinyl-5'-AMP => Holo-[carboxylase]. Biotinyl-5'-AMP + Apo-[carboxylase] <=> AMP + Holo-[carboxylase] (R05145, EC 6.3.4.15). Catalysed by BirA family transcriptional regulator, biotin operon repressor / biotin---[acetyl-CoA-carboxylase] ligase: FH779_13365.

## Modules complete in this genome
Biotin biosynthesis, pimeloyl-ACP/CoA => biotin (M00123)
